EMBL GEMs Propionibacterium cyclohexanicum DSM 16859: Glycerophospholipid metabolism
Organism: Propionibacterium cyclohexanicum DSM 16859
69 reactions and 12 genes.
The model file names no subsystems; reactions are grouped by the subsystem or pathway that their identifiers have in BiGG, VMH, KEGG or MetaCyc, so a group may be only a fragment of its pathway.

1. 2-acyl-glycerophospho-ethanolamine acyltransferase (n-C12:0)
   2-Acyl-sn-glycero-3-phosphoethanolamine (n-C12:0) + ATP + Dodecanoate (n-C12:0) → AMP + Phosphatidylethanolamine (didodecanoyl, n-C12:0) + Diphosphate  (cytosol)

2. 2-acyl-glycerophospho-ethanolamine acyltransferase (n-C14:0)
   2-Acyl-sn-glycero-3-phosphoethanolamine (n-C14:0) + ATP + Tetradecanoate (n-C14:0) → AMP + Phosphatidylethanolamine (ditetradecanoyl, n-C14:0) + Diphosphate  (cytosol)

3. 2-acyl-glycerophospho-ethanolamine acyltransferase (n-C14:1)
   2-Acyl-sn-glycero-3-phosphoethanolamine (n-C14:1) + ATP + Tetradecenoate (n-C14:1) → AMP + Phosphatidylethanolamine (ditetradec-7-enoyl, n-C14:1) + Diphosphate  (cytosol)

4. 2-acyl-glycerophospho-ethanolamine acyltransferase (n-C16:1)
   2-Acyl-sn-glycero-3-phosphoethanolamine (n-C16:1) + ATP + Hexadecenoate (n-C16:1) → AMP + Phosphatidylethanolamine (dihexadec-9enoyl, n-C16:1) + Diphosphate  (cytosol)

5. 2-acyl-glycerophospho-glycerol acyltransferase (n-C14:1)
   2-Acyl-sn-glycero-3-phosphoglycerol (n-C14:1) + ATP + Tetradecenoate (n-C14:1) → AMP + Phosphatidylglycerol (ditetradec-7-enoyl, n-C14:1) + Diphosphate  (cytosol)

6. Diacylglycerol kinase (n-C16:0), EC 2.7.1.107
   1,2-Diacyl-sn-glycerol (dihexadecanoyl, n-C16:0) + ATP → ADP + H+ + 1,2-dihexadecanoyl-sn-glycerol 3-phosphate  (cytosol)

7. CDP-diacylglycerol synthetase (n-C16:0), EC 2.7.7.41
   CTP + H+ + 1,2-dihexadecanoyl-sn-glycerol 3-phosphate → CDP-1,2-dihexadecanoylglycerol + Diphosphate  (cytosol)
   Genes: WP_091966660.1

8. Phosphatidylglycerol synthase (n-C16:0), EC 2.7.8.5
   CDP-1,2-dihexadecanoylglycerol + Glycerol 3-phosphate → CMP + H+ + Phosphatidylglycerophosphate (dihexadecanoyl, n-C16:0)  (cytosol)
   Genes: WP_091967656.1 or WP_091967872.1

9. Phosphatidylglycerol phosphate phosphatase (n-C16:0), EC 3.1.3.27
   H2O + Phosphatidylglycerophosphate (dihexadecanoyl, n-C16:0) → Phosphatidylglycerol (dihexadecanoyl, n-C16:0) + Phosphate  (cytosol)

10. Phosphatidylserine syntase (n-C16:0), EC 2.7.8.8
   CDP-1,2-dihexadecanoylglycerol + L-Serine → CMP + H+ + Phosphatidylserine (dihexadecanoyl, n-C16:0)  (cytosol)

11. Phosphatidylserine decarboxylase (n-C16:0), EC 4.1.1.65
   H+ + Phosphatidylserine (dihexadecanoyl, n-C16:0) → CO2 + Phosphatidylethanolamine (dihexadecanoyl, n-C16:0)  (cytosol)

12. Diacylglycerol kinase (n-C16:1)
   1,2-Diacyl-sn-glycerol (dihexadec-9-enoyl, n-C16:1) + ATP → ADP + H+ + 1,2-dihexadec-9-enoyl-sn-glycerol 3-phosphate  (cytosol)

13. CDP-diacylglycerol synthetase (n-C16:1), EC 2.7.7.41
   CTP + H+ + 1,2-dihexadec-9-enoyl-sn-glycerol 3-phosphate → CDP-1,2-dihexadec-9-enoylglycerol + Diphosphate  (cytosol)

14. Phosphatidylglycerol synthase (n-C16:1), EC 2.7.8.5
   CDP-1,2-dihexadec-9-enoylglycerol + Glycerol 3-phosphate → CMP + H+ + Phosphatidylglycerophosphate (dihexadec-9-enoyl, n-C16:1)  (cytosol)

15. Phosphatidylglycerol phosphate phosphatase (n-C16:1), EC 3.1.3.27
   H2O + Phosphatidylglycerophosphate (dihexadec-9-enoyl, n-C16:1) → Phosphatidylglycerol (dihexadec-9-enoyl, n-C16:1) + Phosphate  (cytosol)

16. Lysophospholipase L2 (2-acylglycerophosphoethanolamine, n-C16:0), EC 3.1.1.5
   2-Acyl-sn-glycero-3-phosphoethanolamine (n-C16:0) + H2O → Sn-Glycero-3-phosphoethanolamine + H+ + Hexadecanoate (n-C16:0)  (cytosol)
   Genes: WP_091968375.1

17. Glycerophosphodiester phosphodiesterase (Glycerophosphoethanolamine), EC 3.1.4.46
   Sn-Glycero-3-phosphoethanolamine + H2O → Ethanolamine + Glycerol 3-phosphate + H+  (cytosol)
   Genes: WP_091968878.1 or WP_091970114.1 or WP_091970652.1

18. Glycerol-3-phosphate acyltransferase (C12:0), EC 2.3.1.15
   Dodecanoyl-ACP (n-C12:0ACP) + Glycerol 3-phosphate → 1-dodecanoyl-sn-glycerol 3-phosphate + Acyl carrier protein  (cytosol)

19. 1-tetradecanoyl-sn-glycerol 3-phosphate O-acyltransferase (n-C12:0), EC 2.3.1.51
   1-dodecanoyl-sn-glycerol 3-phosphate + Dodecanoyl-ACP (n-C12:0ACP) → Acyl carrier protein + 1,2-didodecanoyl-sn-glycerol 3-phosphate  (cytosol)
   Genes: WP_091968776.1

20. CDP-diacylglycerol synthetase (n-C12:0), EC 2.7.7.41
   CTP + H+ + 1,2-didodecanoyl-sn-glycerol 3-phosphate → CDP-1,2-didodecanoylglycerol + Diphosphate  (cytosol)

21. Phosphatidylglycerol synthase (n-C12:0), EC 2.7.8.5
   CDP-1,2-didodecanoylglycerol + Glycerol 3-phosphate → CMP + H+ + Phosphatidylglycerophosphate (didodecanoyl, n-C12:0)  (cytosol)

22. Phosphatidylglycerol phosphate phosphatase (n-C14:0), EC 3.1.3.27
   H2O + Phosphatidylglycerophosphate (didodecanoyl, n-C12:0) → Phosphatidylglycerol (didodecanoyl, n-C12:0) + Phosphate  (cytosol)

23. Glycerol-3-phosphate acyltransferase (C16:0), EC 2.3.1.15
   Glycerol 3-phosphate + Palmitoyl-ACP (n-C16:0ACP) → 1-hexadecanoyl-sn-glycerol 3-phosphate + Acyl carrier protein  (cytosol)

24. 1-hexadecanoyl-sn-glycerol 3-phosphate O-acyltransferase (n-C16:0), EC 2.3.1.51
   1-hexadecanoyl-sn-glycerol 3-phosphate + Palmitoyl-ACP (n-C16:0ACP) → Acyl carrier protein + 1,2-dihexadecanoyl-sn-glycerol 3-phosphate  (cytosol)
   Genes: WP_091966507.1 or WP_091968776.1

25. Glycerol-3-phosphate acyltransferase (C16:1), EC 2.3.1.15
   Glycerol 3-phosphate + Cis-hexadec-9-enoyl-[acyl-carrier protein] (n-C16:1) → 1-hexadec-9-enoyl-sn-glycerol 3-phosphate + Acyl carrier protein  (cytosol)

26. 1-hexadec-7-enoyl-sn-glycerol 3-phosphate O-acyltransferase (n-C16:1), EC 2.3.1.51
   1-hexadec-9-enoyl-sn-glycerol 3-phosphate + Cis-hexadec-9-enoyl-[acyl-carrier protein] (n-C16:1) → Acyl carrier protein + 1,2-dihexadec-9-enoyl-sn-glycerol 3-phosphate  (cytosol)
   Genes: WP_091968776.1

27. Glycerol-3-phosphate acyltransferase (C18:0), EC 2.3.1.15
   Glycerol 3-phosphate + Octadecanoyl-ACP (n-C18:0ACP) → 1-octadecanoyl-sn-glycerol 3-phosphate + Acyl carrier protein  (cytosol)

28. 1-octadecanoyl-sn-glycerol 3-phosphate O-acyltransferase (n-C18:0), EC 2.3.1.51
   1-octadecanoyl-sn-glycerol 3-phosphate + Octadecanoyl-ACP (n-C18:0ACP) → Acyl carrier protein + 1,2-dioctadecanoyl-sn-glycerol 3-phosphate  (cytosol)
   Genes: WP_091968776.1

29. CDP-diacylglycerol synthetase (n-C18:0), EC 2.7.7.41
   CTP + H+ + 1,2-dioctadecanoyl-sn-glycerol 3-phosphate → CDP-1,2-dioctadecanoylglycerol + Diphosphate  (cytosol)

30. Phosphatidylserine syntase (n-C18:0), EC 2.7.8.8
   CDP-1,2-dioctadecanoylglycerol + L-Serine → CMP + H+ + Phosphatidylserine (dioctadecanoyl, n-C18:0)  (cytosol)

31. Phosphatidylserine decarboxylase (n-C18:0), EC 4.1.1.65
   H+ + Phosphatidylserine (dioctadecanoyl, n-C18:0) → CO2 + Phosphatidylethanolamine (dioctadecanoyl, n-C18:0)  (cytosol)

32. Glycerol-3-phosphate acyltransferase (C18:1), EC 2.3.1.15
   Glycerol 3-phosphate + Cis-octadec-11-enoyl-[acyl-carrier protein] (n-C18:1) → 1-octadec-11-enoyl-sn-glycerol 3-phosphate + Acyl carrier protein  (cytosol)

33. 1-octadec-7-enoyl-sn-glycerol 3-phosphate O-acyltransferase (n-C18:1), EC 2.3.1.51
   1-octadec-11-enoyl-sn-glycerol 3-phosphate + Cis-octadec-11-enoyl-[acyl-carrier protein] (n-C18:1) → Acyl carrier protein + 1,2-dioctadec-11-enoyl-sn-glycerol 3-phosphate  (cytosol)
   Genes: WP_091968776.1

34. CDP-diacylglycerol synthetase (n-C18:1), EC 2.7.7.41
   CTP + H+ + 1,2-dioctadec-11-enoyl-sn-glycerol 3-phosphate → CDP-1,2-dioctadec-11-enoylglycerol + Diphosphate  (cytosol)

35. Phosphatidylglycerol synthase (n-C18:1), EC 2.7.8.5
   CDP-1,2-dioctadec-11-enoylglycerol + Glycerol 3-phosphate → CMP + H+ + Phosphatidylglycerophosphate (dioctadec-11-enoyl, n-C18:1)  (cytosol)

36. Glycerol-3-phosphate dehydrogenase (NAD), EC 1.1.1.94
   Glycerol 3-phosphate + NAD+ ⇌ Dihydroxyacetone phosphate + H+ + NADH  (cytosol)
   Genes: WP_091968362.1 or WP_091969866.1

37. Lysophospholipase L2 (2-acylglycerophosphoethanolamine, n-C18:0), EC 3.1.1.5
   2-Acyl-sn-glycero-3-phosphoethanolamine (n-C18:0) + H2O → Sn-Glycero-3-phosphoethanolamine + H+ + Octadecanoate (n-C18:0)  (cytosol)
   Genes: WP_091968375.1

38. 2-acyl-glycerophospho-glycerol acyltransferase (n-C18:0)
   2-Acyl-sn-glycero-3-phosphoglycerol (n-C18:0) + ATP + Octadecanoate (n-C18:0) → AMP + Phosphatidylglycerol (dioctadecanoyl, n-C18:0) + Diphosphate  (cytosol)

39. Lysophospholipase L2 (2-acylglycerophosphoglycerol, n-C18:1)
   2-Acyl-sn-glycero-3-phosphoglycerol (n-C18:1) + H2O → Glycerophosphoglycerol + H+ + Octadecenoate (n-C18:1)  (cytosol)

40. Glycerophosphodiester phosphodiesterase (Glycerophosphoglycerol), EC 3.1.4.46
   Glycerophosphoglycerol + H2O → Glycerol + Glycerol 3-phosphate + H+  (cytosol)
   Genes: WP_091970114.1

41. 2-acyl-glycerophospho-ethanolamine acyltransferase (n-C18:1)
   2-Acyl-sn-glycero-3-phosphoethanolamine (n-C18:1) + ATP + Octadecenoate (n-C18:1) → AMP + Phosphatidylethanolamine (dioctadec-11-enoyl, n-C18:1) + Diphosphate  (cytosol)

42. Phosphatidylglycerol phosphate phosphatase (periplasm, n-C16:0), EC 3.1.3.27
   H2O + Phosphatidylglycerophosphate (dihexadecanoyl, n-C16:0) → Phosphatidylglycerol (dihexadecanoyl, n-C16:0) + Phosphate  (periplasm)

43. Cardiolipin synthase (periplasmic, n-C16:0)
   2 Phosphatidylglycerol (dihexadecanoyl, n-C16:0) ⇌ Cardiolipin (tetrahexadecanoyl, n-C16:0) + Glycerol  (periplasm)
   Genes: WP_091967526.1

44. Cardiolipin hydrolase (periplasm, n-C16:0)
   Cardiolipin (tetrahexadecanoyl, n-C16:0) + H2O → H+ + 1,2-dihexadecanoyl-sn-glycerol 3-phosphate + Phosphatidylglycerol (dihexadecanoyl, n-C16:0)  (periplasm)

45. Phosphatidate phosphatase (periplasmic, n-C16:0), EC 3.1.3.4
   H2O + 1,2-dihexadecanoyl-sn-glycerol 3-phosphate → 1,2-Diacyl-sn-glycerol (dihexadecanoyl, n-C16:0) + Phosphate  (periplasm)

46. Phospholipase A2 (phosphatidate, n-C16:0) (periplasm), EC 3.1.1.4
   H2O + 1,2-dihexadecanoyl-sn-glycerol 3-phosphate → 1-hexadecanoyl-sn-glycerol 3-phosphate + H+ + Hexadecanoate (n-C16:0)  (periplasm)

47. Lysophospholipase L1 (2-acylglycerophosphotidate, n-C16:0) (periplasm), EC 3.1.1.5
   1-hexadecanoyl-sn-glycerol 3-phosphate + H2O → Glycerol 3-phosphate + H+ + Hexadecanoate (n-C16:0)  (periplasm)

48. Cardiolipin synthase (periplasmic, n-C12:0)
   2 Phosphatidylglycerol (didodecanoyl, n-C12:0) ⇌ Cardiolipin (tetradodecanoyl, n-C12:0) + Glycerol  (periplasm)
   Genes: WP_091967526.1

49. Cardiolipin hydrolase (periplasm, n-C12:0)
   Cardiolipin (tetradodecanoyl, n-C12:0) + H2O → H+ + 1,2-didodecanoyl-sn-glycerol 3-phosphate + Phosphatidylglycerol (didodecanoyl, n-C12:0)  (periplasm)

50. Phospholipase A2 (phosphatidate, n-C12:0) (periplasm), EC 3.1.1.4
   H2O + 1,2-didodecanoyl-sn-glycerol 3-phosphate → 1-dodecanoyl-sn-glycerol 3-phosphate + Dodecanoate (n-C12:0) + H+  (periplasm)

51. Lysophospholipase L1 (2-acylglycerophosphotidate, n-C12:0) (periplasm), EC 3.1.1.5
   1-dodecanoyl-sn-glycerol 3-phosphate + H2O → Dodecanoate (n-C12:0) + Glycerol 3-phosphate + H+  (periplasm)

52. Cardiolipin synthase (periplasmic, n-C16:1)
   2 Phosphatidylglycerol (dihexadec-9-enoyl, n-C16:1) ⇌ Cardiolipin (tetrahexadec-9-enoyl, n-C16:1) + Glycerol  (periplasm)
   Genes: WP_091967526.1

53. Cardiolipin hydrolase (periplasm, n-C16:1)
   Cardiolipin (tetrahexadec-9-enoyl, n-C16:1) + H2O → H+ + 1,2-dihexadec-9-enoyl-sn-glycerol 3-phosphate + Phosphatidylglycerol (dihexadec-9-enoyl, n-C16:1)  (periplasm)

54. Phosphatidate phosphatase (periplasmic, n-C16:1)
   H2O + 1,2-dihexadec-9-enoyl-sn-glycerol 3-phosphate → 1,2-Diacyl-sn-glycerol (dihexadec-9-enoyl, n-C16:1) + Phosphate  (periplasm)

55. Phospholipase A2 (phosphatidate, n-C16:1) (periplasm)
   H2O + 1,2-dihexadec-9-enoyl-sn-glycerol 3-phosphate → 1-hexadec-9-enoyl-sn-glycerol 3-phosphate + H+ + Hexadecenoate (n-C16:1)  (periplasm)

56. Lysophospholipase L1 (2-acylglycerophosphotidate, n-C16:1) (periplasm)
   1-hexadec-9-enoyl-sn-glycerol 3-phosphate + H2O → Glycerol 3-phosphate + H+ + Hexadecenoate (n-C16:1)  (periplasm)

57. Phosphatidylglycerol phosphate phosphatase (periplasm, n-C18:1), EC 3.1.3.27
   H2O + Phosphatidylglycerophosphate (dioctadec-11-enoyl, n-C18:1) → Phosphatidylglycerol (dioctadec-11-enoyl, n-C18:1) + Phosphate  (periplasm)

58. Phospholipase A1 (phosphatidylglycerol, n-C18:1) (periplasm)
   H2O + Phosphatidylglycerol (dioctadec-11-enoyl, n-C18:1) → 2-Acyl-sn-glycero-3-phosphoglycerol (n-C18:1) + H+ + Octadecenoate (n-C18:1)  (periplasm)

59. Phospholipase A1 (phosphatidylethanolamine, n-C12:0) (periplasm)
   H2O + Phosphatidylethanolamine (didodecanoyl, n-C12:0) → 2-Acyl-sn-glycero-3-phosphoethanolamine (n-C12:0) + Dodecanoate (n-C12:0) + H+  (periplasm)

60. Phospholipase A1 (phosphatidylethanolamine, n-C14:0) (periplasm)
   H2O + Phosphatidylethanolamine (ditetradecanoyl, n-C14:0) → 2-Acyl-sn-glycero-3-phosphoethanolamine (n-C14:0) + H+ + Tetradecanoate (n-C14:0)  (periplasm)

61. Phospholipase A1 (phosphatidylethanolamine, n-C14:1) (periplasm)
   H2O + Phosphatidylethanolamine (ditetradec-7-enoyl, n-C14:1) → 2-Acyl-sn-glycero-3-phosphoethanolamine (n-C14:1) + H+ + Tetradecenoate (n-C14:1)  (periplasm)

62. Phospholipase A1 (phosphatidylethanolamine, n-C16:0) (periplasm), EC 3.1.1.32
   H2O + Phosphatidylethanolamine (dihexadecanoyl, n-C16:0) → 2-Acyl-sn-glycero-3-phosphoethanolamine (n-C16:0) + H+ + Hexadecanoate (n-C16:0)  (periplasm)

63. Phospholipase A1 (phosphatidylethanolamine, n-C16:1) (periplasm)
   H2O + Phosphatidylethanolamine (dihexadec-9enoyl, n-C16:1) → 2-Acyl-sn-glycero-3-phosphoethanolamine (n-C16:1) + H+ + Hexadecenoate (n-C16:1)  (periplasm)

64. Phospholipase A1 (phosphatidylethanolamine, n-C18:0) (periplasm), EC 3.1.1.32
   H2O + Phosphatidylethanolamine (dioctadecanoyl, n-C18:0) → 2-Acyl-sn-glycero-3-phosphoethanolamine (n-C18:0) + H+ + Octadecanoate (n-C18:0)  (periplasm)

65. Phospholipase A1 (phosphatidylethanolamine, n-C18:1) (periplasm)
   H2O + Phosphatidylethanolamine (dioctadec-11-enoyl, n-C18:1) → 2-Acyl-sn-glycero-3-phosphoethanolamine (n-C18:1) + H+ + Octadecenoate (n-C18:1)  (periplasm)

66. Phospholipase A1 (phosphatidylglycerol, n-C14:1) (periplasm)
   H2O + Phosphatidylglycerol (ditetradec-7-enoyl, n-C14:1) → 2-Acyl-sn-glycero-3-phosphoglycerol (n-C14:1) + H+ + Tetradecenoate (n-C14:1)  (periplasm)

67. Phospholipase A1 (phosphatidylglycerol, n-C18:0) (periplasm)
   H2O + Phosphatidylglycerol (dioctadecanoyl, n-C18:0) → 2-Acyl-sn-glycero-3-phosphoglycerol (n-C18:0) + H+ + Octadecanoate (n-C18:0)  (periplasm)

68. Phospholipase A2 (phosphatidate, n-C18:1) (periplasm)
   H2O + 1,2-dioctadec-11-enoyl-sn-glycerol 3-phosphate → 1-octadec-11-enoyl-sn-glycerol 3-phosphate + H+ + Octadecenoate (n-C18:1)  (periplasm)

69. Lysophospholipase L1 (2-acylglycerophosphotidate, n-C18:1) (periplasm)
   1-octadec-11-enoyl-sn-glycerol 3-phosphate + H2O → Glycerol 3-phosphate + H+ + Octadecenoate (n-C18:1)  (periplasm)